One subsystem of EMBL GEMs Marinomonas polaris DSM 16579, a genome-scale metabolic model of Marinomonas polaris DSM 16579: 3 reactions and 3 genes.
The model file names no subsystems; reactions are grouped by the subsystem or pathway that their identifiers have in BiGG, VMH, KEGG or MetaCyc, so a group may be only a fragment of its pathway.

1. HPA permease
   H+ [periplasm] + 3 Hydroxyphenylacetic acid [periplasm] → H+ [cytosol] + 3 Hydroxyphenylacetic acid [cytosol]
   Genes: WP_072837961.1

2. HPA monooxygenase, EC 1.14.14.9
   H+ + Nicotinamide adenine dinucleotide - reduced + O2 + 3 Hydroxyphenylacetic acid → H2O + Nicotinamide adenine dinucleotide + 3-4-Dihydroxyphenylacetate  (cytosol)

3. Phenylacetic acid transport via outer membrane porin
   Phenylacetic acid [extracellular space] ⇌ Phenylacetic acid [periplasm]
   Genes: WP_072839350.1 or WP_072842145.1

Genes: WP_072837961.1, WP_072839350.1, WP_072842145.1

Subsystem: Aromatic Acid Breakdown